Organism: Saccharum spontaneum
Source: WildsugarcaneCyc enzyme list, placed on PMN pathways by enzyme name (computationally predicted pathway/genome database)

Reactions in order:
1. carbamate + 2 H+ => CO2 + ammonium (EC 4.2.1.104; spontaneous)
   follows step 3
2. CO2 + H2O <=> hydrogen carbonate + H+ (EC 4.2.1.1)
   enzyme: carbonic anhydrase, encoded by SSPON.04G0010850-3D, SSPON.05G0011990-1A, SSPON.05G0019410-1A, SSPON.02G0012970-1A, SSPON.02G0013420-1A, SSPON.03G0032120-1B, SSPON.03G0032130-1B, SSPON.05G0011990-2B, SSPON.05G0019410-2B, SSPON.05G0011990-3C, SSPON.05G0019410-3C, SSPON.02G0012970-2B, SSPON.05G0011990-4D, SSPON.02G0013420-2B, SSPON.05G0019410-4D, SSPON.03G0032130-2C, SSPON.06G0004890-1A, SSPON.06G0004920-1A, SSPON.06G0004890-2B, SSPON.06G0021270-1B, SSPON.06G0021280-1B, SSPON.06G0021300-1B, SSPON.06G0021320-1B, SSPON.06G0004890-1P, SSPON.06G0004890-3C, SSPON.02G0013420-3C, SSPON.06G0021270-2C, SSPON.06G0021280-2C, SSPON.06G0021320-2C, SSPON.03G0032120-3D, SSPON.06G0004890-4D, SSPON.06G0021270-3D, SSPON.06G0021320-1P, SSPON.06G0021320-3D, SSPON.06G0033380-1D, SSPON.04G0010850-1A, SSPON.04G0010850-2B
3. cyanate + hydrogen carbonate + H+ => carbamate + CO2 (EC 4.2.1.104)
   enzyme: cyanase, encoded by SSPON.01G0043790-2C, SSPON.01G0043790-3D, SSPON.01G0043790-1B, SSPON.01G0043790-1P

Genes (41): SSPON.04G0010850-3D, SSPON.05G0011990-1A, SSPON.05G0019410-1A, SSPON.02G0012970-1A, SSPON.02G0013420-1A, SSPON.03G0032120-1B, SSPON.03G0032130-1B, SSPON.05G0011990-2B, SSPON.05G0019410-2B, SSPON.05G0011990-3C, SSPON.05G0019410-3C, SSPON.02G0012970-2B, SSPON.05G0011990-4D, SSPON.02G0013420-2B, SSPON.05G0019410-4D, SSPON.03G0032130-2C, SSPON.06G0004890-1A, SSPON.06G0004920-1A, SSPON.06G0004890-2B, SSPON.06G0021270-1B, SSPON.06G0021280-1B, SSPON.06G0021300-1B, SSPON.06G0021320-1B, SSPON.06G0004890-1P, SSPON.06G0004890-3C, SSPON.02G0013420-3C, SSPON.06G0021270-2C, SSPON.06G0021280-2C, SSPON.06G0021320-2C, SSPON.03G0032120-3D, SSPON.06G0004890-4D, SSPON.06G0021270-3D, SSPON.06G0021320-1P, SSPON.06G0021320-3D, SSPON.06G0033380-1D, SSPON.04G0010850-1A, SSPON.04G0010850-2B, SSPON.01G0043790-2C, SSPON.01G0043790-3D, SSPON.01G0043790-1B, SSPON.01G0043790-1P

The pathway described above is: cyanate degradation

Identifier: CYANCAT-PWY
Synonyms: cyanate catabolism
Pathway class: Detoxification; Nitrogen Compound Metabolism
Evidence in the reference record: experimental

Summary (from the reference record of this pathway):
General background: The catabolic activities involved in the degradation of cyanate in plants correspond to the outlined pathway in microorganisms [PMID 12232176]. The first enzyme, catalyzing the hydratation of cyanate to form the intermediate carbamate and final products ammonia and carbon dioxide (former EC 4.3.99.1 has been changed to the present EC 4.2.1.104) has not yet been identified in Arabidopsis. The second step catalyzed by carbonic anhydrase (syn. carbonate dehydratase - EC 4.2.1.1) comprises the reversible hydration of CO2 to bicarbonate, a reaction underlying many diverse physiological processes [PMID 8673298]. About the pathway: Carbonic anhydrases (CA's) in plants are divided into three groups, α-CA, β-CA and γ-CA. Carbon anhydrases are zinc metalloenzymes representing one of the most abundant soluble proteins in leaves of higher plants. Although identified in the three domains of life: archaea, bacteria and plants, underlining their vital metabolic importance, none of the carbonic anhydrases have been characterized in plants on a biochemical basis. However, their various functions exceeding the mere detoxification of cyanate has been the late focus in research elucidating the catalytic function [PMID 12147257] and role of CA's in plant metabolism. To date eight α-CAs, six β-CAs [PMID 17407539] and three γ-CAs (plus two γ-CA like proteins) [PMID 15604675] [PMID 16407270] have been identified in Arabidopsis thaliana. The familie of β-CA, restricted to plants and other eucaryotes [PMID 8673298] has been found to be involved in maintaining the supply of CO2 for Rubisco in the chloroplast [PMID 1463847] [PMID 8029363] or as a cytosolic enzyme catalyzing bicarbonate synthesis to feed the PEP carboxylase [PMID 7520589]. Β-carbonic anhydrases are targeted toward chloroplast (βCA1, βCA5), cytosol (β-CA2, β-CA3), plasma membrane (β-CA4) and mitochondria (β-CA6). This targeting and specific induced expression of those genes indicates that β-CA's play particular roles in the various compartments, tissues and organs of plants [PMID 17407539]. The γ-CA's, including the γ-CA like proteins have been demonstrated to be part of the complex of mitochondrial complex I [PMID 15821992] forming one out of three subcomplexes, i.e. the spherical extra matrix domain [PMID 16407270].
